# SPRY1
Organism: Homo sapiens
Evidence: text mining, prediction, high-throughput screens or automatic expansion of pathway diagrams; not curated as such by hand
Identifier: O43609
Protein name: Protein sprouty homolog 1

Text-mined or predicted regulation:
- Transcription factors without a cited paper, each regulates transcription of SPRY1: ARID2, CXXC4, ELF3, HHEX, HNF1B, KLF3, KLF6, LYL1, MEIS1, MEIS2, MYB, MYBL2, NANOG, PAX6, PROX1, SIX2, SP4, TCF7, ZNF207 [ReMap, DoRothEA confidence D]; CEBPA, CTCF, E2F1, E2F4, FOS, FOXA1, FOXP1, GATA2, GATA3, HNF4A, MITF, PRDM14, SOX2, STAT1, TFAP2C, TP53, ZNF263 [PAZAR, DoRothEA confidence D]; ETS1 [ARACNe-GTEx, PAZAR, DoRothEA confidence D]; TAL1 [PAZAR, ReMap, DoRothEA confidence B]